# Oxidative phosphorylation - Akkermansia massiliensis
KEGG pathway amak00190
Organism: Akkermansia massiliensis (Prokaryotes > Bacteria > Verrucomicrobiota > Akkermansia)
Genes are placed on KEGG's reference pathway by orthology. The organism may not use every step.
Class: Metabolism > Energy metabolism

[Reactions]
* Succinate + Quinone => Fumarate + Hydroquinone. Quinone + Succinate <=> Hydroquinone + Fumarate (R02164, EC 1.3.5.1). Catalysed by succinate dehydrogenase flavoprotein subunit: J5W79_04930; succinate dehydrogenase iron-sulfur subunit: J5W79_04935; succinate dehydrogenase cytochrome b subunit: J5W79_04925.
* Ubiquinone + NADH + H+ => Ubiquinol + NAD+. Ubiquinone + NADH + H+ + 4 H+ <=> Ubiquinol + NAD+ + 4 H+ (R11945, EC 7.1.1.2). Catalysed by NADH-quinone oxidoreductase subunit A: J5W79_08950; NADH-quinone oxidoreductase subunit B: nuoB (J5W79_12650); NADH-quinone oxidoreductase subunit C: J5W79_12655; NADH-quinone oxidoreductase subunit D: nuoD (J5W79_09445); NADH-quinone oxidoreductase subunit E: J5W79_09440; NADH-quinone oxidoreductase subunit F: nuoF (J5W79_09435); NADH-quinone oxidoreductase subunit G: J5W79_09430; NADH-quinone oxidoreductase subunit I: J5W79_09420; NADH-quinone oxidoreductase subunit J: J5W79_09415; NADH-quinone oxidoreductase subunit K: nuoK (J5W79_09410); NADH-quinone oxidoreductase subunit L: nuoL (J5W79_09405); NADH-quinone oxidoreductase subunit M: J5W79_09400; NADH-quinone oxidoreductase subunit N: J5W79_09395.

[Other genes on the map]
* J5W79_09905: cytochrome ubiquinol oxidase subunit I [K00425; EC 7.1.1.7]
* cydB (J5W79_09900): cytochrome d ubiquinol oxidase subunit II [K00426; EC 7.1.1.7]
* atpA (J5W79_03105): F0F1 ATP synthase subunit alpha [K02111; EC 7.1.2.2, 7.2.2.1]
* atpD (J5W79_03095): F0F1 ATP synthase subunit beta [K02112; EC 7.1.2.2, 7.2.2.1]
* atpG (J5W79_03100): ATP synthase F1 subunit gamma [K02115]
* atpC (J5W79_03090): ATP synthase F1 subunit epsilon [K02114]
* J5W79_03125: F0F1 ATP synthase subunit A [K02108]
* J5W79_03115: ATP synthase F0 subunit B [K02109]
* J5W79_03120: ATPase [K02110]
* J5W79_03715: putative manganese-dependent inorganic diphosphatase [K15986; EC 3.6.1.1]
* ppk1 (J5W79_05165): polyphosphate kinase 1 [K00937; EC 2.7.4.1]
